Antifolate resistance - Panthera pardus (leopard)
KEGG pathway ppad01523
Organism: Panthera pardus (leopard) (Eukaryotes > Animals > Mammals > Carnivora)
Projected from a reference pathway through KEGG orthologs, so not all of it need apply to this organism.
Class: Human Diseases > Drug resistance: antineoplastic

Since the 1940s, antifolates have played a pivotal role in drug treatment of malignant, microbial, parasitic and chronic inflammatory diseases. The molecular basis of the anti-proliferative activity of antifolates relies on inhibition of key enzymes in folate metabolism, which results in disruption of purine and thymidylate biosynthesis, inhibition of DNA replication and cell death. The anti-inflammatory properties of antifolate have been most strongly related to its ability to block the release of pro-inflammatory cytokines such as tumour necrosis factor (TNF)-alpha or interleukin (IL)-1beta. Cells may develop resistance to an antifolate drug by virtue of impaired drug transport into cells, augmented drug export, impaired activation of antifolates through polyglutamylation, augmented hydrolysis of antifolate polyglutamates, increased expression and mutation of target enzymes, and the augmentation of cellular tetrahydrofolate-cofactor pools in cells.

Interactions and regulation (reference wiring, genes placed by orthology):
  BGC 945 inhibits TYMS.
  Plevitrexed (INN) inhibits TYMS.
  Talotrexin ammonium (USAN) inhibits DHFR.
  Trimetrexate (USAN/INN) inhibits DHFR.
  CHUK group (CHUK, IKBKB, IKBKG, 109261721 [IKBKG]) indirectly activates NFKB1/RELA.
  NFKB1/RELA induces expression of TNF, IL1B and IL6.

Genes:
  DHFR (109274921): dihydrofolate reductase [K00287; EC 1.5.1.3]
  MTR (109248860): methionine synthase isoform X1 [K00548; EC 2.1.1.13]
  TYMS (109248569): thymidylate synthase [K00560; EC 2.1.1.45]
  SHMT1 (109245785): serine hydroxymethyltransferase, cytosolic [K00600; EC 2.1.2.1]
  SHMT2 (109270364): serine hydroxymethyltransferase, mitochondrial [K00600; EC 2.1.2.1]
  ATIC (109265109): bifunctional purine biosynthesis protein PURH [K00602; EC 2.1.2.3, 3.5.4.10]
  GGH (109250251): gamma-glutamyl hydrolase [K01307; EC 3.4.19.9]
  FPGS (109250113): folylpolyglutamate synthase [K01930; EC 6.3.2.17]
  NFKB1 (109247385): nuclear factor NF-kappa-B p105 subunit isoform X1 [K02580]
  TNF (109260532): tumor necrosis factor [K03156]
  CHUK (109272766): inhibitor of nuclear factor kappa-B kinase subunit alpha isoform X1 [K04467; EC 2.7.11.10]
  IL1B (109264508): interleukin-1 beta [K04519]
  RELA (109246747): transcription factor p65 isoform X1 [K04735]
  IL6 (109263814): interleukin-6 isoform X1 [K05405]
  ABCC1 (109278375): ATP-binding cassette, subfamily C (CFTR/MRP), member 1 [K05665; EC 7.6.2.3]
  ABCC2 (109272756): ATP-binding cassette, subfamily C (CFTR/MRP), member 2 [K05666]
  ABCC3 (109247468): ATP-binding cassette, subfamily C (CFTR/MRP), member 3 [K05667]
  ABCC5 (109275211): ATP-binding cassette, subfamily C (CFTR/MRP), member 5 [K05668]
  ABCC4 (109264157): multidrug resistance-associated protein 4 isoform X1 [K05673]
  ABCG2 (109276122): ATP-binding cassette, subfamily G (WHITE), member 2 [K05681]
  IKBKB (109262264): inhibitor of nuclear factor kappa-B kinase subunit beta isoform X1 [K07209; EC 2.7.11.10]
  IKBKG (109261148): NF-kappa-B essential modulator [K07210]
  109261721: NF-kappa-B essential modulator-like [K07210]
  GART (109249721): trifunctional purine biosynthetic protein adenosine-3 isoform X1 [K11787; EC 6.3.4.13, 2.1.2.2, 6.3.3.1]
  109267137: folate receptor [K13649]
  109267139: folate receptor [K13649]
  109267142: folate receptor [K13649]
  SLC19A1 (109258075): solute carrier family 19 (folate transporter), member 1 [K14609]
  SLC46A1 (109251864): MFS transporter, PCFT/HCP family, solute carrier family 46 (folate transporter), member 1 [K14613]
  MTHFR (109274118): methylenetetrahydrofolate reductase (NADPH) [K25004; EC 1.5.1.53]
